Pathway: beta-Lactam resistance - Streptomyces finlayi
KEGG pathway sfiy01501
Organism: Streptomyces finlayi (Prokaryotes > Bacteria > Actinomycetota > Streptomyces)
Genes are placed on KEGG's reference pathway by orthology. The organism may not use every step.
Class: Human Diseases > Drug resistance: antimicrobial

The beta-lactam antibiotics are the most widely used group of antibiotics, which exert their effect by interfering with the structural crosslinking of peptidoglycans in bacterial cell walls. Over the past decades, a rapid increase in the number of beta-lactam-resistant clinical isolates is observed. Bacterial resistance to beta-lactam antibiotics can be achieved by any of the following strategies: producing inactivating enzymes called beta-lactamases, altering the beta-lactam targets of penicillin-binding proteins (PBPs), reducing transport of beta-lactams into the periplasmic space via changes in porins, and using the mechanisms for exclusion of beta-lactams by way of efflux pumps. Resistance may result from intrinsic properties of organisms, through gene mutations, and through plasmid- and transposon-specified genes.

[Interactions and regulation (reference wiring, genes placed by orthology)]
- bla inhibits beta-Lactam antibiotics.
- beta-Lactam antibiotics inhibits F0344_11880 [mrcA], mrdA and F0344_27930 [ftsI].
- beta-Lactam antibiotics indirectly activates F0344_11445 [oppA] group (F0344_11445 [oppA], F0344_11470 [oppA], F0344_11440 [oppB], F0344_11465 [oppB], F0344_11435 [oppC], F0344_11460 [oppC], F0344_11430 [oppD], F0344_11455 [oppD], F0344_11425 [oppF], F0344_11450 [oppF]).
- beta-Lactam antibiotics activates F0344_32590 [blaR1].
- F0344_11445 [oppA] group indirectly activates F0344_10795 [nagZ]/F0344_23565 [nagZ].

[Genes]
- F0344_10795: glycoside hydrolase family 3 protein [K01207; EC 3.2.1.52]
- F0344_23565: glycoside hydrolase family 3 protein [K01207; EC 3.2.1.52]
- F0344_11445: ABC transporter substrate-binding protein [K15580]
- F0344_11470: ABC transporter substrate-binding protein [K15580]
- F0344_11440: ABC transporter permease subunit [K15581]
- F0344_11465: ABC transporter permease subunit [K15581]
- F0344_11435: ABC transporter permease subunit [K15582]
- F0344_11460: ABC transporter permease subunit [K15582]
- F0344_11430: ATP-binding cassette domain-containing protein [K15583]
- F0344_11455: ATP-binding cassette domain-containing protein [K15583]
- F0344_11425: dipeptide ABC transporter ATP-binding protein [K10823]
- F0344_11450: dipeptide ABC transporter ATP-binding protein [K10823]
- F0344_32590: M48 family metalloprotease [K02172]
- bla (F0344_10045): class A beta-lactamase [K17836; EC 3.5.2.6]
- F0344_11880: penicillin-binding protein [K05366; EC 2.4.99.28, 3.4.16.4]
- mrdA (F0344_24940): penicillin-binding protein 2 [K05515; EC 3.4.16.4]
- F0344_27930: cell division protein [K03587; EC 3.4.16.4]
